Organism: Aedes aegypti. Proteins placed by automatic annotation (unreviewed entries).

Sub-pathway: protein N(6)-(lipoyl)lysine from octanoyl-[acyl-carrier-protein]
Step 1 of 2: lipoyl(octanoyl) transferase (EC 2.3.1.181). Genes: 5580024 (A0A1S4FN42)
  octanoyl-[ACP] + L-lysyl-[protein] = N(6)-octanoyl-L-lysyl-[protein] + holo-[ACP] + H(+) [RHEA:17665]

Pathway: protein lipoylation via endogenous pathway (protein modification) in Aedes aegypti.
